Exopolysaccharide biosynthesis - Roseburia faecis
KEGG pathway rfc00543
Organism: Roseburia faecis (Prokaryotes > Bacteria > Clostridia > Roseburia)
Genes are placed on KEGG's reference pathway by orthology. The organism may not use every step.
Class: Metabolism > Glycan biosynthesis and metabolism

Extracellular polysaccharides or exopolysaccharides (EPS) are diverse macromolecules synthesized by microorganisms and secreted into the surrounding environment. Major parts of biofilms for bacterial communities are formed by exopolysaccharides, such as colonic acid, alginate, Psl polysaccharide, poly-N-acetyl-glucosamine and vibrio polysaccharide. Other examples of EPSs include amylovoran and stewartan in plant-pathogenic bacteria, as well as industrially used xanthan.

Genes
* ACIRUI_08510: serine O-acetyltransferase [K00640; EC 2.3.1.30]
* ACIRUI_07135
